Teichoic acid biosynthesis - Vibrio gigantis
KEGG pathway vgi00552
Organism: Vibrio gigantis (Prokaryotes > Bacteria > other Gammaproteobacteria > Vibrio)
Derived from the reference map by orthology, which does not show that the pathway is active here.
Only part of this genome's gene assignments is listed here.
Class: Metabolism > Glycan biosynthesis and metabolism

Teichoic acids (TAs) are a class of cell surface glycopolymers found in the cell wall of Gram-positive bacteria. They are anionic polymers consisting of glycerol phosphate (GroP) or ribitol phosphate (RboP) repeat units linked by phosphodiester bonds. There are two types of teichoic acids: wall teichoic acid (WTA), which is attached to peptidoglycan by a disaccharide linkage unit, and lipoteichoic acid (LTA), which is attached to the plasma membrane by the Glc-DAG anchor. The repat units of both WTA and LTA may further be modified by glycosyl residues and/or D-alanine esters, generating structural variations.

Reactions:
- di-trans,poly-cis-Undecaprenyl diphosphate => di-trans,poly-cis-Undecaprenyl phosphate. di-trans,poly-cis-Undecaprenyl diphosphate + H2O <=> di-trans,poly-cis-Undecaprenyl phosphate + Orthophosphate (R05627, EC 3.6.1.27). Catalysed by undecaprenyl-diphosphatase: MID13_02115; undecaprenyl-diphosphatase: MID13_02005.
